A KEGG organism pathway
Organism: Aphidius gifuensis (Eukaryotes > Animals > Insects > Hymenoptera)
Projected from a reference pathway through KEGG orthologs, so not all of it need apply to this organism.

[Genes]
* 122851107: uncharacterized protein LOC122851107 [K05643]
* 122853881: ATP-binding cassette sub-family A member 17-like [K05643]
* 122853882: phospholipid-transporting ATPase ABCA3-like [K05643]
* 122853977: ATP-binding cassette sub-family A member 17-like [K05643]
* ldd (122848731): uncharacterized protein LOC122848731 isoform X1 [K05646]
* 122853416: LOW QUALITY PROTEIN: cholesterol transporter ABCA5-like [K05648]
* 122852536: mitochondrial potassium channel ATP-binding subunit [K05655]
* 122853236: ATP-binding cassette sub-family B member 10, mitochondrial [K05657]
* Mdr49 (122848732): multidrug resistance protein homolog 49-like isoform X1 [K05658; EC 7.6.2.2]
* Hmt-1 (122848228): ATP-binding cassette sub-family B member 6 [K05661]
* ABCB7 (122847680): iron-sulfur clusters transporter ABCB7, mitochondrial [K05662]
* 122853012: ATP-binding cassette sub-family C member 4-like [K05673]
* 122853220: probable multidrug resistance-associated protein lethal(2)03659 [K05673]
* 122853221: probable multidrug resistance-associated protein lethal(2)03659 [K05673]
* 122860722: ATP-binding cassette sub-family C member 4-like [K05673]
* 122860730: probable multidrug resistance-associated protein lethal(2)03659 [K05673]
* 122860731: probable multidrug resistance-associated protein lethal(2)03659 [K05673]
* 122860732: probable multidrug resistance-associated protein lethal(2)03659 [K05673]
* 122860733: ATP-binding cassette sub-family C member 4-like [K05673]
* 122860738: probable multidrug resistance-associated protein lethal(2)03659 [K05673]
* 122852531: ATP-binding cassette sub-family C member 10 isoform X1 [K05674]
* Sur (122856265): ATP-binding cassette sub-family C member Sur-like [K05033]
* ABCD (122851334): ATP-binding cassette sub-family D member [K05676; EC 7.6.2.4]
* Pmp70 (122851999): ATP-binding cassette sub-family D member 3 isoform X1 [K05677; EC 7.6.2.4]
* 122850983: ATP-binding cassette sub-family G member 1-like [K05679]
* 122850984: ATP-binding cassette sub-family G member 4-like [K05679]
* 122850985: ATP-binding cassette sub-family G member 4-like [K05679]
* Atet (122852327): ATP-binding cassette sub-family G member 4 [K05679]
* 122852328: ATP-binding cassette sub-family G member 4 [K05679]
* 122852330: ATP-binding cassette sub-family G member 4-like [K05679]
* 122852363: ATP-binding cassette sub-family G member 4-like [K05679]
* 122858332: ATP-binding cassette sub-family G member 1-like [K05679]
* 122856971: ATP-binding cassette sub-family G member 1 [K05680]
* 122856973: ATP-binding cassette sub-family G member 4-like [K05680]
* 122856974: ATP-binding cassette sub-family G member 4-like [K05680]
* 122848783: ATP-binding cassette sub-family G member 5 [K05683]
* 122848780: ABC transporter G family member 4 [K05684]

Name of this pathway: ABC transporters - Aphidius gifuensis
KEGG pathway agif02010
Class: Environmental Information Processing > Membrane transport
